Protein sumoylation in Notiomystis cincta

Class: Protein modification. Proteins placed by automatic annotation (unreviewed entries).

Other members. Genes: Nsmce2 (NOTCIN_R13508, A0A7K6UUC2), Pias2 (NOTCIN_R12358, A0A7K6VR27)
